Histidine metabolism in Andreprevotia lacus DSM 23236
Subsystem of EMBL GEMs Andreprevotia lacus DSM 23236, a genome-scale metabolic model of Andreprevotia lacus DSM 23236. It holds 11 reactions and 12 genes.
The model file names no subsystems; reactions are grouped by the subsystem or pathway that their identifiers have in BiGG, VMH, KEGG or MetaCyc, so a group may be only a fragment of its pathway.

reaction | equation | compartment | EC | gene rule | PMID
Histidinol-phosphatase | H2O + L-Histidinol phosphate -> L-Histidinol + Phosphate | cytosol | 3.1.3.15 | WP_084091243.1 or WP_084092990.1 | -
Histidinol dehydrogenase | H2O + L-Histidinol + 2 NAD+ -> 3 H+ + L-Histidine + 2 NADH | cytosol | 1.1.1.23 | WP_084091369.1 | -
Histidase r | L-Histidine -> Ammonium + Urocanate | cytosol | 4.3.1.3 | WP_084089048.1 | -
Urocanase | H2O + Urocanate -> 4-Imidazolone-5-propanoate | cytosol | 4.2.1.49 | - | -
Phosphoribosylpyrophosphate synthetase | ATP + Alpha-D-Ribose 5-phosphate <-> AMP + H+ + 5-Phospho-alpha-D-ribose 1-diphosphate | cytosol | 2.7.6.1 | WP_084091304.1 | -
ATP phosphoribosyltransferase | ATP + 5-Phospho-alpha-D-ribose 1-diphosphate -> Diphosphate + 1-(5-Phosphoribosyl)-ATP | cytosol | 2.4.2.17 | WP_084091342.1 | -
Phosphoribosyl-ATP pyrophosphatase | H2O + 1-(5-Phosphoribosyl)-ATP -> H+ + Diphosphate + 1-(5-Phosphoribosyl)-AMP | cytosol | 3.6.1.31 | WP_084091318.1 | -
Phosphoribosyl-AMP cyclohydrolase | H2O + 1-(5-Phosphoribosyl)-AMP -> 1-(5-Phosphoribosyl)-5-[(5-phosphoribosylamino)methylideneamino]imidazole-4-carboxamide | cytosol | 3.5.4.19 | WP_084091319.1 | -
1-(5-phosphoribosyl)-5-[(5-phosphoribosylamino)methylideneamino)imidazole-4-carboxamide isomerase | 1-(5-Phosphoribosyl)-5-[(5-phosphoribosylamino)methylideneamino]imidazole-4-carboxamide <-> 5-[(5-phospho-1-deoxyribulos-1-ylamino)methylideneamino]-1-(5-phosphoribosyl)imidazole-4-carboxamide | cytosol | 5.3.1.16 | WP_084091323.1 | -
Imidazole-glycerol-3-phosphate synthase | L-Glutamine + 5-[(5-phospho-1-deoxyribulos-1-ylamino)methylideneamino]-1-(5-phosphoribosyl)imidazole-4-carboxamide -> 5-Amino-1-(5-Phospho-D-ribosyl)imidazole-4-carboxamide + D-erythro-1-(Imidazol-4-yl)glycerol 3-phosphate + L-Glutamate + H+ | cytosol | 4.1.3.- | WP_084091321.1 and WP_084091324.1 | -
Imidazoleglycerol-phosphate dehydratase | D-erythro-1-(Imidazol-4-yl)glycerol 3-phosphate -> H2O + 3-(Imidazol-4-yl)-2-oxopropyl phosphate | cytosol | 4.2.1.19 | WP_084091325.1 | -

Genes: WP_084091342.1, WP_084089048.1, WP_084091369.1, WP_084091243.1, WP_084092990.1, WP_084091321.1, WP_084091324.1, WP_084091325.1, WP_084091319.1, WP_084091318.1, WP_084091323.1, WP_084091304.1